A KEGG organism pathway
Organism: Marinobacter sp. JH2 (Prokaryotes > Bacteria > other Gammaproteobacteria > Marinobacter)
Derived from the reference map by orthology, which does not show that the pathway is active here.

Genes
- MARI_32970: hypothetical protein [K10954]

The pathway described above: Vibrio cholerae infection - Marinobacter sp. JH2
KEGG pathway marj05110
Class: Human Diseases > Infectious disease: bacterial
